Organism: Aquilegia coerulea
Source: AcoeruleaCyc enzyme list, placed on PMN pathways by enzyme name (computationally predicted pathway/genome database)

Steps:
1. formaldehyde + a tetrahydrofolate => a 5,10-methylenetetrahydrofolate + H2O (EC 2.1.2; spontaneous)
2. a 5,10-methylenetetrahydrofolate + NADP+ <=> a 5,10-methenyltetrahydrofolate + NADPH (EC 1.5.1.5)
   enzyme: methylenetetrahydrofolate dehydrogenase, encoded by Aqcoe5G084200, Aqcoe5G179300, Aqcoe2G152800, Aqcoe7G427300
3. a 5,10-methenyltetrahydrofolate + H2O <=> an N10-formyltetrahydrofolate + H+ (EC 3.5.4.9)
   enzyme: methenyltetrahydrofolate cyclohydrolase, encoded by Aqcoe5G084200, Aqcoe5G179300, Aqcoe2G152800, Aqcoe7G427300
4. an N10-formyltetrahydrofolate + H2O => a tetrahydrofolate + formate + H+ (EC 3.5.1.10)
   enzyme: formyltetrahydrofolate deformylase, encoded by Aqcoe7G088900

Genes (5): Aqcoe5G084200, Aqcoe5G179300, Aqcoe2G152800, Aqcoe7G427300, Aqcoe7G088900

This is the pathway formaldehyde oxidation VII (THF pathway)

Identifier: PWY-7909
Pathway class: Formaldehyde Oxidation
Linked pathways: formate -> formate assimilation into 5,10-methylenetetrahydrofolate -> formate oxidation to CO2
Evidence in the reference record: computational
